EMBL GEMs Solimonas soli DSM 21787: NAD Metabolism
Organism: Solimonas soli DSM 21787
5 reactions and 3 genes.
The model file names no subsystems; reactions are grouped by the subsystem or pathway that their identifiers have in BiGG, VMH, KEGG or MetaCyc, so a group may be only a fragment of its pathway.

- ATP + Deamino-NAD+ + L-Glutamine + H2O -> AMP + L-Glutamate + H+ + NAD+ + Diphosphate in the cytosol. Nicotinate-mononucleotide adenylyltransferase (EC 6.3.5.1), encoded by WP_028080515.1.
- H2O + NMN -> Phosphate + N Ribosylnicotinamide C11H15N2O5 in the cytosol. Nicotinamide ribonucleotide phosphohydrolase (EC 3.1.3.5), encoded by WP_028080513.1 or WP_028081768.1.
- Phosphate + N Ribosylnicotinamide C11H15N2O5 <-> H+ + Nicotinamide + Alpha-D-Ribose 1-phosphate in the cytosol. Purine nucleoside phosphorylase (EC 2.4.2.1), no gene assigned.
- ATP + Nicotinate D-ribonucleoside -> ADP + H+ + Nicotinate D-ribonucleotide in the cytosol. Nicotinate D-ribonucleotide synthase (ATP) (EC 2.7.1.173), encoded by WP_028080513.1 or WP_028081768.1.
- H2O + Nicotinate D-ribonucleotide -> Phosphate + Nicotinate D-ribonucleoside in the cytosol. 5'-nucleotidase (EC 3.1.3.5), no gene assigned.

Genes: WP_028080515.1, WP_028080513.1, WP_028081768.1